Bile Duct Neoplasms
Mus musculus, Rat Genome Database disease ontology annotations

Tumors or cancer of the BILE DUCTS.

Identifier: DOID:9002936
Synonyms: bile duct neoplasm
Parent terms: is a biliary tract benign neoplasm; is a bile duct disease
Child terms with annotated genes: bile duct cancer (2342); common bile duct neoplasm (8); bile duct adenoma (1)
Further genes annotated only to more specific terms: 2333
Evidence codes: ISO sequence orthology

Genes annotated directly (11):
- Asph (aspartate-beta-hydroxylase): ISO PMID:16673309
- Egfr (epidermal growth factor receptor): ISO from CTD PMID:17341899
- Fscn1 (fascin actin-bundling protein 1): disease progression, ISO PMID:17419223
- Il6 (interleukin 6): disease progression, ISO PMID:17617204
- Met (met proto-oncogene, receptor tyrosine kinase): ISO PMID:15892172
- Mgmt (O-6-methylguanine-DNA methyltransferase): severity, ISO PMID:11986189
- Mki67 (antigen identified by monoclonal antibody Ki 67): disease progression, ISO PMID:9869516
- Muc16 (mucin 16): ISO PMID:1657243
- Muc4 (mucin 4): disease progression, ISO PMID:16857800
- Ncam1 (neural cell adhesion molecule 1): ISO PMID:9851639 | disease progression, ISO PMID:8501910
- Runx3 (runt related transcription factor 3): ISO PMID:15471559
